Organism: Oryza barthii

Inferred computationally, by protein orthology, from the curated rice pathway; names of forms and residue numbers follow that pathway's proteins.

Steps:

Step 1: 3-phosphoshikimate 1-carboxyvinyltransferase
Equation: IPPP + FAPP -> geranylgeranyl diphosphate + PPi
Takes place in: plastid stroma
Enzyme or catalyst: 3-phosphoshikimate 1-carboxyvinyltransferase, geranylgeranyl diphosphate synthase activity (EC 2.5.1.29)
Where:
  IPPP = isopentenyl diphosphate(3-)
  FAPP = 2-trans,6-trans-farnesyl diphosphate(3-)
  geranylgeranyl diphosphate = 2-trans,6-trans,10-trans-geranylgeranyl diphosphate
  3-phosphoshikimate 1-carboxyvinyltransferase = any of OBART09G16280, OBART01G30210

Members (2): OBART01G30210, OBART09G16280

Name of the pathway: Geranylgeranyldiphosphate biosynthesis II (plastidic)
Plant Reactome R-OBA-1119545; GO: geranylgeranyl diphosphate biosynthetic process (GO:0033386)

Part of: Secondary metabolism